Pathway: Lysine biosynthesis - Sphingomonas sanxanigenens
KEGG pathway ssan00300
Organism: Sphingomonas sanxanigenens (Prokaryotes > Bacteria > Alphaproteobacteria > Sphingomonas)
The steps and any description are KEGG's general ones. This genome's genes are matched to them by orthology.
Class: Metabolism > Amino acid metabolism

Lysine biosynthesis, succinyl-DAP pathway, aspartate => lysine (module M00016, complete in this genome):
1. L-Aspartate => 4-Phospho-L-aspartate. ATP + L-Aspartate <=> ADP + 4-Phospho-L-aspartate (R00480, EC 2.7.2.4). Catalysed by aspartate kinase: NX02_21165.
2. 4-Phospho-L-aspartate => L-Aspartate 4-semialdehyde. L-Aspartate 4-semialdehyde + Orthophosphate + NADP+ <=> 4-Phospho-L-aspartate + NADPH + H+ (R02291, EC 1.2.1.11). Catalysed by aspartate-semialdehyde dehydrogenase: NX02_12995.
3. L-Aspartate 4-semialdehyde => (2S,4S)-4-Hydroxy-2,3,4,5-tetrahydrodipicolinate. L-Aspartate 4-semialdehyde + Pyruvate <=> (2S,4S)-4-Hydroxy-2,3,4,5-tetrahydrodipicolinate + H2O (R10147, EC 4.3.3.7). Catalysed by 4-hydroxy-tetrahydrodipicolinate synthase: NX02_06840, NX02_16025, NX02_18230.
4. (2S,4S)-4-Hydroxy-2,3,4,5-tetrahydrodipicolinate => 2,3,4,5-Tetrahydrodipicolinate. 2,3,4,5-Tetrahydrodipicolinate + NAD+ + H2O <=> (2S,4S)-4-Hydroxy-2,3,4,5-tetrahydrodipicolinate + NADH + H+ (R04198, EC 1.17.1.8). Catalysed by 4-hydroxy-tetrahydrodipicolinate reductase: NX02_14500. Alternatively: 2,3,4,5-Tetrahydrodipicolinate + NADP+ + H2O <=> (2S,4S)-4-Hydroxy-2,3,4,5-tetrahydrodipicolinate + NADPH + H+ (R04199, EC 1.17.1.8). Catalysed by 4-hydroxy-tetrahydrodipicolinate reductase: NX02_14500.
5. 2,3,4,5-Tetrahydrodipicolinate => N-Succinyl-2-L-amino-6-oxoheptanedioate. Succinyl-CoA + 2,3,4,5-Tetrahydrodipicolinate + H2O <=> CoA + N-Succinyl-2-L-amino-6-oxoheptanedioate (R04365, EC 2.3.1.117). Catalysed by 2,3,4,5-tetrahydropyridine-2,6-dicarboxylate N-succinyltransferase: NX02_27305.
6. N-Succinyl-2-L-amino-6-oxoheptanedioate <=> N-Succinyl-LL-2,6-diaminoheptanedioate. N-Succinyl-LL-2,6-diaminoheptanedioate + 2-Oxoglutarate <=> N-Succinyl-2-L-amino-6-oxoheptanedioate + L-Glutamate (R04475, EC 2.6.1.17). Catalysed by acetylornithine/N-succinyldiaminopimelate aminotransferase: NX02_16155; N-succinyldiaminopimelate aminotransferase: NX02_28330.
7. N-Succinyl-LL-2,6-diaminoheptanedioate => LL-2,6-Diaminoheptanedioate. N-Succinyl-LL-2,6-diaminoheptanedioate + H2O <=> Succinate + LL-2,6-Diaminoheptanedioate (R02734, EC 3.5.1.18). Catalysed by succinyl-diaminopimelate desuccinylase: NX02_12865.
8. LL-2,6-Diaminoheptanedioate <=> meso-2,6-Diaminoheptanedioate (R02735, EC 5.1.1.7). Catalysed by diaminopimelate epimerase: NX02_13040.
9. meso-2,6-Diaminoheptanedioate => L-Lysine. meso-2,6-Diaminoheptanedioate <=> L-Lysine + CO2 (R00451, EC 4.1.1.20). Catalysed by diaminopimelate decarboxylase: NX02_13295, NX02_16755, NX02_27260.

Further reactions:
* meso-2,6-Diaminoheptanedioate => UDP-N-acetylmuramoyl-L-alanyl-gamma-D-glutamyl-meso-2,6-diaminopimelate. ATP + UDP-N-acetylmuramoyl-L-alanyl-D-glutamate + meso-2,6-Diaminoheptanedioate <=> ADP + Orthophosphate + UDP-N-acetylmuramoyl-L-alanyl-gamma-D-glutamyl-meso-2,6-diaminopimelate (R02788, EC 6.3.2.13). Catalysed by UDP-N-acetylmuramoyl-L-alanyl-D-glutamate--2,6-diaminopimelate ligase: NX02_00715.
* UDP-N-acetylmuramoyl-L-alanyl-gamma-D-glutamyl-meso-2,6-diaminopimelate => UDP-N-acetylmuramoyl-L-alanyl-D-glutamyl-6-carboxy-L-lysyl-D-alanyl-D-alanine. ATP + UDP-N-acetylmuramoyl-L-alanyl-gamma-D-glutamyl-meso-2,6-diaminopimelate + D-Alanyl-D-alanine <=> ADP + Orthophosphate + UDP-N-acetylmuramoyl-L-alanyl-D-glutamyl-6-carboxy-L-lysyl-D-alanyl-D-alanine (R04617, EC 6.3.2.10). Catalysed by UDP-N-acetylmuramoyl-tripeptide--D-alanyl-D-alanine ligase: NX02_00720.
* L-Homoserine <=> L-Aspartate 4-semialdehyde. L-Homoserine + NAD+ <=> L-Aspartate 4-semialdehyde + NADH + H+ (R01773, EC 1.1.1.3). Catalysed by homoserine dehydrogenase: NX02_28290.
* L-Homoserine <=> L-Aspartate 4-semialdehyde. L-Homoserine + NADP+ <=> L-Aspartate 4-semialdehyde + NADPH + H+ (R01775, EC 1.1.1.3). Catalysed by homoserine dehydrogenase: NX02_28290.

Modules complete in this genome:
* Lysine biosynthesis, succinyl-DAP pathway, aspartate => lysine (M00016)
